Molybdopterin biosynthesis in Urocitellus parryii

Class: Cofactor biosynthesis. Proteins placed by automatic annotation (unreviewed entries).

Member: molybdopterin synthase (EC 2.8.1.12). Genes: MOCS2 (A0A8D2H528)
  2 [molybdopterin-synthase sulfur-carrier protein]-C-terminal-Gly-aminoethanethioate + cyclic pyranopterin phosphate + H2O = molybdopterin + 2 [molybdopterin-synthase sulfur-carrier protein]-C-terminal Gly-Gly + 2 H(+) [RHEA:26333]
Member: molybdopterin molybdotransferase (EC 2.10.1.1); molybdopterin adenylyltransferase (EC 2.7.7.75). Genes: GPHN (A0A8D2HFF0)
  adenylyl-molybdopterin + molybdate = Mo-molybdopterin + AMP + H(+) [RHEA:35047]
  molybdopterin + ATP + H(+) = adenylyl-molybdopterin + diphosphate [RHEA:31331]
Member: molybdopterin-synthase adenylyltransferase (EC 2.7.7.80); molybdopterin synthase sulfurtransferase (EC 2.8.1.11). Genes: MOCS3 (A0A8D2GQL6)
  [molybdopterin-synthase sulfur-carrier protein]-C-terminal Gly-Gly + ATP + H(+) = [molybdopterin-synthase sulfur-carrier protein]-C-terminal Gly-Gly-AMP + diphosphate [RHEA:43616]
  [molybdopterin-synthase sulfur-carrier protein]-C-terminal Gly-Gly-AMP + S-sulfanyl-L-cysteinyl-[cysteine desulfurase] + AH2 = [molybdopterin-synthase sulfur-carrier protein]-C-terminal-Gly-aminoethanethioate + L-cysteinyl-[cysteine desulfurase] + A + AMP + 2 H(+) [RHEA:48612]
Member: cyclic pyranopterin monophosphate synthase (EC 4.6.1.17); GTP 3',8-cyclase (EC 4.1.99.22). Genes: MOCS1 (A0A8D2I2N4)
  (8S)-3',8-cyclo-7,8-dihydroguanosine 5'-triphosphate = cyclic pyranopterin phosphate + diphosphate [RHEA:49580]
  GTP + AH2 + S-adenosyl-L-methionine = (8S)-3',8-cyclo-7,8-dihydroguanosine 5'-triphosphate + 5'-deoxyadenosine + L-methionine + A + H(+) [RHEA:49576]
Other members. Genes: MOCS2 (A0A8D2H3T0)
